steviol biosynthesis

Organism: Triticum urartu
Source: WheataCyc enzyme list, placed on PMN pathways by enzyme name (computationally predicted pathway/genome database)

Reactions in order:
1. H+ + ent-kaurene + dioxygen + NADPH => H2O + NADP+ + ent-kaurenol (EC 1.14.13.78; 1.14.13.78-RXN)
   no enzyme is linked to this step in the database
2. ent-kaurenol + NADPH + H+ + dioxygen => ent-kaurenal + NADP+ + 2 H2O (EC 1.14.13.78; RXN-5242)
   no enzyme is linked to this step in the database
3. ent-kaurenal + NADPH + dioxygen => ent-kaur-16-en-19-oate + NADP+ + H2O (EC 1.14.13.78; RXN-7580)
   enzyme: ent-kaur-16-en-19-al oxidase, encoded by TuG1812G0200004824.01, TuG1812G0700003978.01, TuG1812G0700003979.01
4. ent-kaur-16-en-19-oate + a reduced [NADPH-hemoprotein reductase] + dioxygen => steviol + an oxidized [NADPH-hemoprotein reductase] + H2O (EC 1.14.14.M48; RXN-13510)
   no enzyme is linked to this step in the database

Genes (3): TuG1812G0200004824.01, TuG1812G0700003978.01, TuG1812G0700003979.01

Identifier: PWY-7070
Pathway class: Diterpenoid Biosynthesis
Linked pathways: steviol -> steviol glucoside biosynthesis (rebaudioside A biosynthesis); ent-kaur-16-en-19-oate -> GA12 biosynthesis
Expected taxonomic range: Spermatophyta
Expected taxonomic range: Spermatophyta
References: PMID 19000919, 19131254, 18329674, 8806729, 14561506, 17397883

Summary (from the reference record of this pathway):
The diterpenoid steviol is the aglycone precursor of the sweet principles in Stevia rebaudiana representing the entry compound to the steviol glucoside biosynthesis. Steviol has been reported to show promise as cancer preventive agent in various in vitro anticancer tests [PMID 19131254], offer therapeuthic benefits through anti-inflammatory and immunomodulatory actions [PMID 19000919] and is involved in the regulation of plant growth processes [PMID 18329674] but is generally considered less efficient than the corresponding glucosides (see steviol glucoside biosynthesis (rebaudioside A biosynthesis)). The steviol biosynthesis shares at least four steps with the biosynthesis of the diterpenoid plant hormone gibberellin A12 (see GA12 biosynthesis). Therefore, the C-13 hydroxylation of ent-kaur-16-en-19-oate is not only the first committed step towards the formation of the various steviol glucosides by a number of glucosyltransferases but also an important divergence point away from the gibberellin biosynthesis. There has been some controversy with regard to the characterization of the ent-kaurenoic acid 13-hydroxylase. The enzyme was reported to have been purified to homogeneity from the stroma of Stevia rebaudiana and shown to catalyze the formation of steviol from ent-kaurenoic acid [PMID 8806729]. However, other authors, e.g. [PMID 14561506] [PMID 17397883] have argued that the nature of the reported enzyme is inconsistent with other oxidases in the pathway with regard to cell localization and that the reported N-terminal sequence used in other laboratories failed in cloning the gene or gene fragments. Instead a patent was filed from the above mentioned authors (Brandle, J., Richman, A.) that reported various genes with kaurenoic acid 13-hydroxylase activity. More research is needed to clarify the question whether or not one and/or the other of the reported genes and enzymes represent the kaurenoic acid 13-hydroxylase in question.
